Biosynthesis of ansamycins in Epidermidibacterium keratini
Subsystem of 1891644.4 (emmamglass/ProbioticsAndWomensHealth), a genome-scale metabolic model of Epidermidibacterium keratini. It holds 4 reactions and 4 genes.
The model file names no subsystems; reactions are grouped by the subsystem or pathway that their identifiers have in BiGG, VMH, KEGG or MetaCyc, so a group may be only a fragment of its pathway.
The model names genes by KEGG entries, such as apv:Apar_0129. These are probably homologs, not this organism's own genes.

reaction | equation | compartment | EC | gene rule | PMID
1-deoxy-1-imino-D-erythrose 4-phosphate synthase | ribose-5-phosphate + Aminofructose 6-phosphate <-> Iminoerythrose 4-phosphate + Sedoheptulose7-phosphate | cytosol | 2.2.1.1 | apv:Apar_0129 or eke:EK0264_18820 | -
carbamoyl-phosphate:ansamitocinoside-P-3 carbamoyltransferase | AGP-3 + Carbamoylphosphate <-> 4''-O-Carbamoyl ansamitocinoside P-3 + Phosphate | cytosol | 2.1.3.- | scb:SCAB_84021 | -
carbamoyl-phosphate:20-O-methyl-19-chloroproansamitocin carbamoyltransferase | 20-O-methyl-19-chloroproansamitocin + Carbamoylphosphate <-> N-desmethyl-4,5-desepoxy-maytansinol + Phosphate | cytosol | 2.1.3.- | scb:SCAB_84021 | -
R09854 | Isobutyryl-CoA + N-desmethyl-4,5-desepoxy-maytansinol <-> N-demethyl--4,5-desepoxy-ansamitocin P-3 + CoA | cytosol | - | ami:Amir_3191 | -

Genes: apv:Apar_0129, eke:EK0264_18820, ami:Amir_3191, scb:SCAB_84021